Organism: Helianthus annuus
Source: MapMan bin assignment (PLAZA 5.0)

Genes assigned to this bin (4):
HanXRQChr17g0562281 HanXRQChr04g0120641 HanXRQChr16g0523801 HanXRQChr05g0152081

MapMan bin: Lipid metabolism > sphingolipid biosynthesis > delta-8 sphingolipid desaturase (SLD)
Identifier: 5.4.10
Parent bin: Lipid metabolism > sphingolipid biosynthesis
